A KEGG organism pathway
Organism: Comamonas kerstersii (Prokaryotes > Bacteria > Betaproteobacteria > Comamonas)
Derived from the reference map by orthology, which does not show that the pathway is active here.

[Interactions and regulation (reference wiring, genes placed by orthology)]
* Key: -> activation, -| inhibition, => induced expression, =| repressed expression, --- binding, -+- dissociation, ..> indirect effect, -/- lost interaction, ... state change.
* Sulfate/Thiosulfate is linked to the complex of B5M06_12410 [cysA] + B5M06_12405 [cysW] + B5M06_12400 [cysU] + B5M06_12395 [cysP] (relation type not given)
* Orthophosphate is linked to the complex of B5M06_00870 [pstB] + B5M06_00875 [pstA] + B5M06_00880 [pstC] + B5M06_00885 [pstS] (relation type not given)
* Nitrate/Nitrite/Cyanate is linked to the complex of B5M06_00070 [nrtC] + B5M06_00065 [nrtB] + B5M06_00060 [nrtA]/B5M06_16760 [nrtA] (relation type not given)
* Orthophosphoric monoester is linked to the complex of B5M06_08525 [phnC]/B5M06_11970 [phnC] + B5M06_08530 [phnE]/B5M06_08535 [phnE]/B5M06_11975 [phnE] + B5M06_08520 [phnD]/B5M06_11965 [phnD] (relation type not given)
* Capsular polysaccharide is linked to the complex of B5M06_15335 [kpsM] + B5M06_15330 [kpsT] + B5M06_15325 [kpsE] (relation type not given)
* Alkanesulfonate is linked to the complex of B5M06_03540 [ssuB]/B5M06_07225 [ssuB] + B5M06_03535 [ssuC]/B5M06_07230 [ssuC] + B5M06_03530 [ssuA]/B5M06_07220 [ssuA] (relation type not given)
* L-Glutamate/L-Aspartate is linked to the complex of B5M06_03120 [gltL] + B5M06_03130 [gltJ] + B5M06_03125 [gltK] + B5M06_03135 [gltI]/B5M06_05365 [gltI] (relation type not given)
* Fe3+ is linked to the complex of B5M06_12590 [afuC] + B5M06_12585 [afuB] + B5M06_12580 [afuA] (relation type not given)
* Molybdate is linked to the complex of B5M06_08660 [modC] + B5M06_08665 [modB] + B5M06_08670 [modA]/B5M06_09315 [modA] (relation type not given)
* L-Amino acid is linked to the complex of B5M06_15925 [aapM] + B5M06_15930 [aapQ] + B5M06_15935 [aapJ] (relation type not given)
* Lipoprotein is linked to the complex of B5M06_07535 [lolD]/B5M06_08755 [lolD] + B5M06_07530 [lolC_E_F]/B5M06_08750 [lolC_E_F] (relation type not given)
* L-Arginine/L-Ornithine is linked to the complex of B5M06_11625 [aotP] + B5M06_11635 [aotQ] + B5M06_11630 [aotM] + B5M06_11640 [aotJ] (relation type not given)
* Lipopolysaccharide is linked to the complex of B5M06_06640 [lptB] + B5M06_14000 [lptG] + B5M06_13995 [lptF] (relation type not given)
* Heme is linked to the complex of B5M06_11510 [ccmA] + B5M06_11515 [ccmB] + B5M06_11520 [ccmC] (relation type not given)
* Betaine/Choline/L-Proline is linked to the complex of B5M06_16320 [proV] + B5M06_16325 [proW] + B5M06_16330 [proX] (relation type not given)
* L-Valine/L-Leucine/L-Isoleucine is linked to the complex of livF group (livF, B5M06_00305 [livF], B5M06_01640 [livF], B5M06_05240 [livF], B5M06_07275 [livF], B5M06_11450 [livF], B5M06_14290 [livF]) + livG group (livG, B5M06_00300 [livG], B5M06_01645 [livG], B5M06_05245 [livG], B5M06_07295 [livG], B5M06_11445 [livG], B5M06_14295 [livG]) + livM group (livM, B5M06_00295 [livM], B5M06_01625 [livM], B5M06_07285 [livM], B5M06_11440 [livM], B5M06_14300 [livM]) + B5M06_00290 [livH] group (B5M06_00290 [livH], B5M06_01630 [livH], B5M06_05250 [livH], B5M06_07290 [livH], B5M06_11435 [livH], B5M06_14305 [livH], B5M06_16075 [livH]) + B5M06_00285 [livK] group (B5M06_00285 [livK], B5M06_01355 [livK], B5M06_01635 [livK], B5M06_05255 [livK], B5M06_07280 [livK], B5M06_11430 [livK], B5M06_11460 [livK], B5M06_14315 [livK], B5M06_16070 [livK]) (relation type not given)
* D-Methionine is linked to the complex of B5M06_16005 [metN] + B5M06_16000 [metI] + B5M06_00495 [metQ]/B5M06_00625 [metQ]/B5M06_12115 [metQ] (relation type not given)
* Urea is linked to the complex of B5M06_12275 [urtE] + B5M06_12270 [urtD] + B5M06_12265 [urtC] + B5M06_12260 [urtB] + B5M06_12255 [urtA] (relation type not given)
* Phospholipid is linked to the complex of B5M06_04990 [mlaF]/B5M06_07800 [mlaF] + B5M06_04995 [mlaE]/B5M06_07805 [mlaE] + B5M06_07820 [mlaC] + B5M06_04985 [mlaD]/B5M06_07810 [mlaD] + B5M06_07825 [mlaB] (relation type not given)
* Adenosine/Inosine/Uridine is linked to the complex of B5M06_09770 [bmpA] group (B5M06_09770 [bmpA], B5M06_09775 [bmpA], B5M06_09795 [bmpA], B5M06_11600 [bmpA]) + B5M06_09765 [nupC] + B5M06_09755 [nupA] + B5M06_09760 [nupB] (relation type not given)
* AI-2/D-Ribose/D-Xylose is linked to the complex of B5M06_06655 [rbsA] + B5M06_06660 [rbsC] + B5M06_06650 [rbsB] (relation type not given)
* Biotin is linked to the complex of B5M06_16125 [bioN] + B5M06_16120 [bioM] + B5M06_11575 [bioY] (relation type not given)
* Biotin is linked to B5M06_11575 [bioY] (relation type not given)
* sn-Glycerol 3-phosphate is linked to the complex of ugpC/B5M06_15210 [ugpC] + B5M06_08150 [ugpE]/B5M06_15195 [ugpE] + B5M06_08155 [ugpA]/B5M06_15200 [ugpA] + B5M06_08160 [ugpB]/B5M06_15205 [ugpB] (relation type not given)

[Genes]
* B5M06_12395: thiosulfate transporter subunit [K02048]
* B5M06_14180: sulfate transporter subunit [K23163]
* B5M06_12400: sulfate ABC transporter permease subunit CysT [K02046]
* B5M06_12405: sulfate ABC transporter permease subunit CysW [K02047]
* B5M06_12410: sulfate ABC transporter ATP-binding protein [K02045; EC 7.3.2.3]
* B5M06_00060: nitrate transporter [K15576]
* B5M06_16760: nitrate transporter [K15576]
* B5M06_00065: nitrate ABC transporter, permease protein [K15577]
* B5M06_00070: nitrate ABC transporter ATP-binding protein [K15578; EC 7.3.2.4]
* B5M06_03530: taurine ABC transporter substrate-binding protein [K15553]
* B5M06_07220: nitrate ABC transporter substrate-binding protein [K15553]
* B5M06_03535: ABC transporter permease [K15554]
* B5M06_07230: ABC transporter permease [K15554]
* B5M06_03540: sulfonate ABC transporter ATP-binding protein [K15555; EC 7.6.2.14]
* B5M06_07225: ABC transporter [K15555; EC 7.6.2.14]
* B5M06_08670: molybdate ABC transporter substrate-binding protein [K02020]
* B5M06_09315: molybdenum ABC transporter substrate-binding protein [K02020]
* B5M06_08665: molybdenum ABC transporter permease subunit [K02018]
* B5M06_08660: molybdenum ABC transporter ATP-binding protein [K02017; EC 7.3.2.5]
* B5M06_12580: Fe(3+) ABC transporter substrate-binding protein [K02012]
* B5M06_12585: ABC transporter permease [K02011]
* B5M06_12590: ABC transporter ATP-binding protein [K02010; EC 7.2.2.7]
* B5M06_16330: glycine betaine ABC transporter substrate-binding protein [K02002]
* B5M06_16325: proline/betaine ABC transporter permease ProW [K02001]
* B5M06_16320: glycine betaine/L-proline ABC transporter ATP-binding protein [K02000; EC 7.6.2.9]
* B5M06_07820: hypothetical protein [K07323]
* B5M06_04985: MCE family protein [K02067]
* B5M06_07810: outer membrane lipid asymmetry maintenance protein MlaD [K02067]
* B5M06_04995: ABC transporter permease [K02066]
* B5M06_07805: ABC transporter permease [K02066]
* B5M06_07825: hypothetical protein [K07122]
* B5M06_04990: ABC transporter ATP-binding protein [K02065]
* B5M06_07800: ABC transporter ATP-binding protein [K02065]
* B5M06_09770: BMP family ABC transporter substrate-binding protein [K07335]
* B5M06_09775: BMP family ABC transporter substrate-binding protein [K07335]
* B5M06_09795: BMP family ABC transporter substrate-binding protein [K07335]
* B5M06_11600: BMP family ABC transporter substrate-binding protein [K07335]
* B5M06_09760: ABC transporter permease [K23535]
* B5M06_09765: ABC transporter permease [K23536]
* B5M06_09755: ABC transporter [K23537]
* B5M06_06650: LacI family transcriptional regulator [K10439]
* B5M06_06660: ABC transporter permease [K10440]
* B5M06_06655: sugar ABC transporter ATP-binding protein [K10441; EC 7.5.2.7]
* B5M06_06670: D-ribose pyranase [K06726; EC 5.4.99.62]
* B5M06_08160: ABC transporter substrate-binding protein [K05813]
* B5M06_15205: ABC transporter substrate-binding protein [K05813]
* B5M06_08155: glycerol-3-phosphate transporter permease [K05814]
* B5M06_15200: ABC transporter permease [K05814]
* B5M06_08150: glycerol-3-phosphate transporter [K05815]
* B5M06_15195: ABC transporter permease [K05815]
* ugpC (B5M06_08145): sn-glycerol-3-phosphate ABC transporter ATP-binding protein UgpC [K05816; EC 7.6.2.10]
* B5M06_15210: ABC transporter ATP-binding protein [K05816; EC 7.6.2.10]
* B5M06_00885: phosphate ABC transporter substrate-binding protein PstS [K02040]
* B5M06_00880: phosphate ABC transporter permease subunit PstC [K02037]
* B5M06_00875: phosphate ABC transporter, permease protein PstA [K02038]
* B5M06_00870: phosphate ABC transporter ATP-binding protein [K02036; EC 7.3.2.1]
* B5M06_08520: phosphonate ABC transporter substrate-binding protein [K02044]
* B5M06_11965: putative selenate ABC transporter substrate-binding protein [K02044]
* B5M06_08530: phosphonate ABC transporter, permease protein PhnE [K02042]
* B5M06_08535: phosphonate ABC transporter, permease protein PhnE [K02042]
* B5M06_11975: phosphonate ABC transporter, permease protein PhnE [K02042]
* B5M06_08525: phosphonate ABC transporter ATP-binding protein [K02041; EC 7.3.2.2]
* B5M06_11970: phosphonate ABC transporter [K02041; EC 7.3.2.2]
* B5M06_03135: amino acid ABC transporter substrate-binding protein [K10001]
* B5M06_05365: amino acid ABC transporter substrate-binding protein [K10001]
* B5M06_03125: amino acid ABC transporter permease [K10002]
* B5M06_03130: glutamate ABC transporter permease [K10003]
* B5M06_03120: amino acid ABC transporter ATP-binding protein [K10004; EC 7.4.2.1]
* B5M06_15935: amino acid ABC transporter substrate-binding protein [K09969]
* B5M06_15930: hypothetical protein [K09970]
* B5M06_15925: polar amino acid ABC transporter permease [K09971]
* B5M06_11640: ABC transporter substrate-binding protein [K10022]
* B5M06_11630: amino acid ABC transporter permease [K10023]
* B5M06_11635: ABC transporter [K10024]
* B5M06_11625: histidine/lysine/arginine/ornithine ABC transporter ATP-binding protein [K10025; EC 7.4.2.1]
* B5M06_00285: branched chain amino acid ABC transporter substrate-binding protein [K01999]
* B5M06_01355: ABC transporter permease [K01999]
* B5M06_01635: ABC transporter permease [K01999]
* B5M06_05255: ABC transporter substrate-binding protein [K01999]
* B5M06_07280: ABC transporter permease [K01999]
* B5M06_11430: branched-chain amino acid ABC transporter substrate-binding protein [K01999]
* B5M06_11460: branched chain amino acid ABC transporter substrate-binding protein [K01999]
* B5M06_14315: ABC transporter substrate-binding protein [K01999]
* B5M06_16070: branched chain amino acid ABC transporter substrate-binding protein [K01999]
* B5M06_00290: branched-chain amino acid ABC transporter permease [K01997]
* B5M06_01630: branched-chain amino acid ABC transporter permease [K01997]
* B5M06_05250: ABC transporter permease [K01997]
* B5M06_07290: branched-chain amino acid ABC transporter permease [K01997]
* B5M06_11435: branched-chain amino acid ABC transporter permease [K01997]
* B5M06_14305: branched-chain amino acid ABC transporter permease [K01997]
* B5M06_16075: branched-chain amino acid ABC transporter permease [K01997]
* B5M06_00295: ABC transporter ATP-binding protein [K01998]
* B5M06_01625: branched-chain amino acid ABC transporter permease [K01998]
* B5M06_07285: branched-chain amino acid ABC transporter permease [K01998]
* B5M06_11440: branched-chain amino acid ABC transporter permease [K01998]
* B5M06_14300: branched-chain amino acid ABC transporter permease [K01998]
* livM (B5M06_16080): high-affinity branched-chain amino acid ABC transporter permease LivM [K01998]
* B5M06_00300: ABC transporter ATP-binding protein [K01995]
* B5M06_01645: ABC transporter ATP-binding protein [K01995]
* B5M06_05245: ABC transporter ATP-binding protein [K01995]
* B5M06_07295: ABC transporter ATP-binding protein [K01995]
* B5M06_11445: ABC transporter ATP-binding protein [K01995]
* B5M06_14295: ABC transporter ATP-binding protein [K01995]
* livG (B5M06_16085): high-affinity branched-chain amino acid ABC transporter ATP-binding protein LivG [K01995]
* B5M06_00305: ABC transporter ATP-binding protein [K01996]
* B5M06_01640: ABC transporter ATP-binding protein [K01996]
* B5M06_05240: ABC transporter ATP-binding protein [K01996]
* B5M06_07275: ABC transporter ATP-binding protein [K01996]
* B5M06_11450: ABC transporter ATP-binding protein [K01996]
* B5M06_14290: ABC transporter ATP-binding protein [K01996]
* livF (B5M06_16090): branched-chain amino acid ABC transporter ATP-binding protein [K01996]
* B5M06_00495: methionine ABC transporter substrate-binding protein [K02073]
* B5M06_00625: metal ABC transporter substrate-binding protein [K02073]
* B5M06_12115: metal ABC transporter substrate-binding protein [K02073]
* B5M06_16000: DL-methionine transporter permease subunit [K02072]
* B5M06_16005: phosphate ABC transporter ATP-binding protein [K02071]
* B5M06_12255: urea ABC transporter substrate-binding protein [K11959]
* B5M06_12260: branched-chain amino acid ABC transporter permease [K11960]
* B5M06_12265: urea ABC transporter permease subunit UrtC [K11961]
* B5M06_12270: urea ABC transporter ATP-binding protein UrtD [K11962]
* B5M06_12275: urea ABC transporter ATP-binding subunit UrtE [K11963]
* B5M06_15545: ABC transporter substrate-binding protein [K13893]
* B5M06_15540: microcin ABC transporter permease [K13894]
* B5M06_15535: peptide ABC transporter permease [K13895]
* B5M06_15530: microcin ABC transporter ATP-binding protein [K13896]
* B5M06_11575: BioY family transporter [K03523]
* B5M06_16125: ABC transporter permease [K16783]
* B5M06_16120: ABC transporter [K16784; EC 7.6.2.-]
* B5M06_15325: chain-length determining protein [K10107]
* B5M06_15335: ABC transporter [K09688]
* B5M06_15330: polysaccharide/polyol phosphate ABC transporter ATP-binding protein [K09689; EC 7.6.2.12]
* B5M06_07530: ABC transporter permease [K09808]
* B5M06_08750: ABC transporter permease [K09808]
* B5M06_07535: ABC transporter ATP-binding protein [K09810; EC 7.6.2.-]
* B5M06_08755: lipoprotein releasing system, ATP-binding protein [K09810; EC 7.6.2.-]
* B5M06_11520: heme ABC transporter permease [K02195]
* B5M06_11515: heme exporter protein CcmB [K02194]
* B5M06_11510: heme ABC exporter ATP-binding protein CcmA [K02193; EC 7.6.2.5]
* B5M06_13995: LPS export ABC transporter permease LptF [K07091]
* B5M06_14000: LPS export ABC transporter permease LptG [K11720]
* B5M06_06640: LPS export ABC transporter ATP-binding protein [K06861; EC 7.5.2.5]
* B5M06_01580: ABC transporter ATP-binding protein [K14698; EC 7.-.-.-]
* B5M06_01575: ABC transporter permease [K14699; EC 7.-.-.-]
* B5M06_12170: lipid A export permease/ATP-binding protein MsbA [K11085; EC 7.5.2.6]
* B5M06_14440: ABC transporter [K11004]
* B5M06_03175: metal ABC transporter permease [K24821]
* B5M06_02480: multidrug ABC transporter ATP-binding protein [K18893]
* B5M06_15045: type I secretion system permease/ATPase [K12536]
* B5M06_01290: ABC transporter ATP-binding protein [K16012]
* B5M06_01295: thiol reductant ABC exporter subunit CydD [K16013]

Name of this pathway: ABC transporters - Comamonas kerstersii
KEGG pathway cke02010
Class: Environmental Information Processing > Membrane transport
